Transferases: acyltransferases (EC 2.3) in the metabolic network seed_Seed227377_1 of Coxiella burnetii (strain RSA 493 / Nine Mile phase I)

- myristoyl-glycerol-3-phosphate O-acyltransferase (rxn10203): tetradecanoyl-CoA + sn-glycerol 3-phosphate => CoA + 1-tetradecanoyl-sn-glycerol 3-phosphate [cytoplasm]. Genes: peg.1178 and peg.470. EC 2.3.1.15
- acyl-CoA:sn-glycerol-3-phosphate 1-O-acyltransferase (rxn10204): octadecanoyl-CoA + sn-glycerol 3-phosphate => CoA + 1-octadecanoyl-sn-glycero-3-phosphate [cytoplasm]. Genes: peg.1178 and peg.470. EC 2.3.1.15
- 2-methylbutanoyl-CoA:[acyl-carrier-protein] transferase (rxn05358): CoA + 2-methylbutyryl-ACP <=> (2S)-2-methylbutanoyl-CoA + ACP [cytoplasm]. Genes: peg.472. EC 2.3.1.0
- 4-methyl-3-oxo-hexanoyl-ACP:malonyl-[acyl-carrier-protein] C-acyltransferase (decarboxylating) (rxn05359): Malonyl-acyl-carrierprotein- + 2-methylbutyryl-ACP => 4-methyl-3-oxo-hexanoyl-ACP + CO2 + ACP [cytoplasm]. Genes: peg.471 and peg.475. EC 2.3.1.0
- 4-methyl-hexanoyl-ACP:malonyl-[acyl-carrier-protein] C-acyltransferase (decarboxylating) (rxn05363): Malonyl-acyl-carrierprotein- + 4-methyl-hexanoyl-ACP => 6-methyl-3-oxo-octanoyl-ACP + CO2 + ACP [cytoplasm]. Genes: peg.471 and peg.475. EC 2.3.1.0
- 6-methyl-octanoyl-ACP:malonyl-[acyl-carrier-protein] C-acyltransferase (decarboxylating) (rxn05367): Malonyl-acyl-carrierprotein- + 6-methyl-octanoyl-ACP => 8-methyl-3-oxo-decanoyl-ACP + CO2 + ACP [cytoplasm]. Genes: peg.471 and peg.475. EC 2.3.1.0
- 8-methyl-decanoyl-ACP:malonyl-[acyl-carrier-protein] C-acyltransferase (decarboxylating) (rxn05371): Malonyl-acyl-carrierprotein- + 8-methyl-decanoyl-ACP => CO2 + ACP + 10-methyl-3-oxo-dodecanoyl-ACP [cytoplasm]. Genes: peg.471 and peg.475. EC 2.3.1.0
- 10-methyl-dodecanoyl-ACP:malonyl-[acyl-carrier-protein] C-acyltransferase (decarboxylating) (rxn05375): Malonyl-acyl-carrierprotein- + 10-methyl-dodecanoyl-ACP => CO2 + ACP + 12-methyl-3-oxo-tetra-decanoyl-ACP [cytoplasm]. Genes: peg.471 and peg.475. EC 2.3.1.0
- 12-methyl-tetra-decanoyl-ACP:malonyl-[acyl-carrier-protein] C-acyltransferase (decarboxylating) (rxn05379): 12-methyl-tetra-decanoyl-ACP + Malonyl-acyl-carrierprotein- => CO2 + ACP + 14-methyl-3-oxo-hexa-decanoyl-ACP [cytoplasm]. Genes: peg.471 and peg.475. EC 2.3.1.0
- 3-methylbutanoyl-CoA:[acyl-carrier-protein] transferase (rxn05383): 3-methylbutanoyl-CoA + ACP <=> isovaleryl-ACP + CoA [cytoplasm]. Genes: peg.472. EC 2.3.1.0
- 3-methylbutanoyl-ACP:malonyl-[acyl-carrier-protein] C-acyltransferase (decarboxylating) (rxn05384): isovaleryl-ACP + Malonyl-acyl-carrierprotein- => 5-methyl-3-oxo-hexanoyl-ACP + CO2 + ACP [cytoplasm]. Genes: peg.471 and peg.475. EC 2.3.1.0
- 5-methyl-hexanoyl-ACP:malonyl-[acyl-carrier-protein] C-acyltransferase (decarboxylating) (rxn05388): Malonyl-acyl-carrierprotein- + 5-methyl-hexanoyl-ACP => 7-methyl-3-oxo-octanoyl-ACP + CO2 + ACP [cytoplasm]. Genes: peg.471 and peg.475. EC 2.3.1.0
- 7-methyl-octanoyl-ACP:malonyl-[acyl-carrier-protein] C-acyltransferase (decarboxylating) (rxn05392): Malonyl-acyl-carrierprotein- + 7-methyl-octanoyl-ACP => 9-methyl-3-oxo-decanoyl-ACP + CO2 + ACP [cytoplasm]. Genes: peg.471 and peg.475. EC 2.3.1.0
- 9-methyl-decanoyl-ACP:malonyl-[acyl-carrier-protein] C-acyltransferase (decarboxylating) (rxn05396): Malonyl-acyl-carrierprotein- + 9-methyl-decanoyl-ACP => CO2 + ACP + 11-methyl-3-oxo-dodecanoyl-ACP [cytoplasm]. Genes: peg.471 and peg.475. EC 2.3.1.0
- 11-methyl-dodecanoyl-ACP:malonyl-[acyl-carrier-protein] C-acyltransferase (decarboxylating) (rxn05400): Malonyl-acyl-carrierprotein- + 11-methyl-dodecanoyl-ACP => CO2 + ACP + 13-methyl-3-oxo-tetra-decanoyl-ACP [cytoplasm]. Genes: peg.471 and peg.475. EC 2.3.1.0
- 13-methyl-tetra-decanoyl-ACP:malonyl-[acyl-carrier-protein] C-acyltransferase (decarboxylating) (rxn05404): 13-methyl-tetra-decanoyl-ACP + Malonyl-acyl-carrierprotein- => CO2 + ACP + 15-methyl-3-oxo-hexa-decanoyl-ACP [cytoplasm]. Genes: peg.471 and peg.475. EC 2.3.1.0
- 2-methylpropionyl-CoA:[acyl-carrier-protein] transferase (rxn05408): 2-methylpropanoyl-CoA + ACP <=> isobutyryl-ACP + CoA [cytoplasm]. Genes: peg.472. EC 2.3.1.0
- 2-methylpropionyl-ACP:malonyl-[acyl-carrier-protein] C-acyltransferase (decarboxylating) (rxn05409): isobutyryl-ACP + Malonyl-acyl-carrierprotein- => 4-methyl-3-oxo-pentanoyl-ACP + CO2 + ACP [cytoplasm]. Genes: peg.471 and peg.475. EC 2.3.1.0
- 4-methyl-pentanoyl-ACP:malonyl-[acyl-carrier-protein] C-acyltransferase (decarboxylating) (rxn05413): Malonyl-acyl-carrierprotein- + 4-methyl-pentanoyl-ACP => 6-methyl-3-oxo-heptanoyl-ACP + CO2 + ACP [cytoplasm]. Genes: peg.471 and peg.475. EC 2.3.1.0
- 6-methyl-heptanoyl-ACP:malonyl-[acyl-carrier-protein] C-acyltransferase (decarboxylating) (rxn05417): Malonyl-acyl-carrierprotein- + 6-methyl-heptanoyl-ACP => 8-methyl-3-oxo-nonanoyl-ACP + CO2 + ACP [cytoplasm]. Genes: peg.471 and peg.475. EC 2.3.1.0
- 8-methyl-nonanoyl-ACP:malonyl-[acyl-carrier-protein] C-acyltransferase (decarboxylating) (rxn05421): Malonyl-acyl-carrierprotein- + 8-methyl-nonanoyl-ACP => CO2 + ACP + 10-methyl-3-oxo-undecanoyl-ACP [cytoplasm]. Genes: peg.471 and peg.475. EC 2.3.1.0
- 10-methyl-undecanoyl-ACP:malonyl-[acyl-carrier-protein] C-acyltransferase (decarboxylating) (rxn05425): Malonyl-acyl-carrierprotein- + 10-methyl-undecanoyl-ACP => CO2 + ACP + 12-methyl-3-oxo-tridecanoyl-ACP [cytoplasm]. Genes: peg.471 and peg.475. EC 2.3.1.0
- 12-methyl-tridecanoyl-ACP:malonyl-[acyl-carrier-protein] C-acyltransferase (decarboxylating) (rxn05429): 12-methyl-tridecanoyl-ACP + Malonyl-acyl-carrierprotein- => CO2 + ACP + 14-methyl-3-oxo-pentadecanoyl-ACP [cytoplasm]. Genes: peg.471 and peg.475. EC 2.3.1.0
- 12-methyl-tetra-decanoyl-ACP:[acyl-carrier-protein] transferase (rxn05451): CoA + 12-methyl-tetra-decanoyl-ACP <=> fa4coa + ACP [cytoplasm]. Genes: peg.472. EC 2.3.1.0
- 14-methyl-hexa-decanoyl-ACP:[acyl-carrier-protein] transferase (rxn05452): CoA + 14-methyl-hexa-decanoyl-ACP <=> fa12coa + ACP [cytoplasm]. Genes: peg.472. EC 2.3.1.0
- 13-methyl-tetra-decanoyl-ACP:[acyl-carrier-protein] transferase (rxn05453): CoA + 13-methyl-tetra-decanoyl-ACP <=> fa3coa + ACP [cytoplasm]. Genes: peg.472. EC 2.3.1.0
- 15-methyl-hexa-decanoyl-ACP:[acyl-carrier-protein] transferase (rxn05454): CoA + 15-methyl-hexa-decanoyl-ACP <=> fa11coa + ACP [cytoplasm]. Genes: peg.472. EC 2.3.1.0
- 12-methyl-tridecanoyl-ACP:[acyl-carrier-protein] transferase (rxn05455): CoA + 12-methyl-tridecanoyl-ACP <=> fa1coa + ACP [cytoplasm]. Genes: peg.472. EC 2.3.1.0
- 14-methyl-pentadecanoyl-ACP:[acyl-carrier-protein] transferase (rxn05456): CoA + 14-methyl-pentadecanoyl-ACP <=> fa6coa + ACP [cytoplasm]. Genes: peg.472. EC 2.3.1.0
- stearyl-ACP:[acyl-carrier-protein] transferase (rxn05459): octadecanoyl-CoA + ACP <=> CoA + Octodecanoyl-ACP [cytoplasm]. Genes: peg.472. EC 2.3.1.3
- 3-Oxooctodecanoyl-ACP:malonyl-[acyl-carrier-protein] C-acyltransferase (decarboxylating) (rxn05460): palmitoyl-[acyl-carrier protein] + Malonyl-acyl-carrierprotein- => 3-Oxooctodecanoyl-ACP + CO2 + ACP [cytoplasm]. Genes: peg.471 and peg.475. EC 2.3.1.0
- (S)-2-methylbutanoyl-CoA:enzyme N6-(dihydrolipoyl)lysine S-(2-methylbutanoyl)transferase (rxn06335): CoA + [Dihydrolipoyllysine-residue (2-methylpropanoyl)transferase] S-(2-methylbutanoyl)dihydrolipoyllysine <=> (R)-dihydrolipoamide + (2S)-2-methylbutanoyl-CoA [cytoplasm]. Genes: peg.612. EC 2.3.1.168
- 1-tetradecanoyl-sn-glycerol 3-phosphate O-acyltransferase (n-C12:0) (rxn08083): 1-dodecanoyl-sn-glycerol 3-phosphate + Dodecanoyl-ACP => ACP + 1,2-didodecanoyl-sn-glycerol 3-phosphate [cytoplasm]. Genes: peg.28. EC 2.3.1.51
- 1-tetradec-7-enoyl-sn-glycerol 3-phosphate O-acyltransferase (n-C14:1) (rxn08085): (Z)-tetradec-7-enoyl-[acyl-carrier protein] + 1-(7Z-tetradecenoyl)-sn-glycero-3-phosphate(2-) => ACP + 1,2-ditetradec-7-enoyl-sn-glycerol 3-phosphate [cytoplasm]. Genes: peg.28. EC 2.3.1.51
- 1-hexadecanoyl-sn-glycerol 3-phosphate O-acyltransferase (n-C16:0) (rxn08086): O-(S-hexadecanoylpantetheine-4'-phosphoryl)-L-serine residue + 1-hexadecanoyl-sn-glycerol 3-phosphate => 1,2-dihexadecanoyl-sn-glycerol 3-phosphate + ACP [cytoplasm]. Genes: peg.28. EC 2.3.1.51
- 1-hexadec-7-enoyl-sn-glycerol 3-phosphate O-acyltransferase (n-C16:1) (rxn08087): Hexadecenoyl-ACP + 1-hexadec-9-enoyl-sn-glycerol 3-phosphate => ACP + 1,2-dihexadec-9-enoyl-sn-glycerol 3-phosphate [cytoplasm]. Genes: peg.28. EC 2.3.1.51
- 1-octadecanoyl-sn-glycerol 3-phosphate O-acyltransferase (n-C18:0) (rxn08088): Octadecanoyl-ACP + 1-octadecanoyl-sn-glycero-3-phosphate => 1,2-dioctadecanoyl-sn-glycerol 3-phosphate + ACP [cytoplasm]. Genes: peg.28. EC 2.3.1.51
- 1-octadec-7-enoyl-sn-glycerol 3-phosphate O-acyltransferase (n-C18:1) (rxn08089): Oleoyl-[acyl-carrier protein] + 1-octadec-11-enoyl-sn-glycerol 3-phosphate => ACP + 1,2-dioctadec-11-enoyl-sn-glycerol 3-phosphate [cytoplasm]. Genes: peg.28. EC 2.3.1.51
- glycerol-3-phosphate acyltransferase (C12:0) (rxn08546): sn-glycerol 3-phosphate + Dodecanoyl-ACP => 1-dodecanoyl-sn-glycerol 3-phosphate + ACP [cytoplasm]. Genes: peg.1178 and peg.470. EC 2.3.1.15
- glycerol-3-phosphate acyltransferase (C14:1) (rxn08548): sn-glycerol 3-phosphate + (Z)-tetradec-7-enoyl-[acyl-carrier protein] => ACP + 1-(7Z-tetradecenoyl)-sn-glycero-3-phosphate(2-) [cytoplasm]. Genes: peg.1178 and peg.470. EC 2.3.1.15
- glycerol-3-phosphate acyltransferase (C16:0) (rxn08549): sn-glycerol 3-phosphate + O-(S-hexadecanoylpantetheine-4'-phosphoryl)-L-serine residue => 1-hexadecanoyl-sn-glycerol 3-phosphate + ACP [cytoplasm]. Genes: peg.1178 and peg.470. EC 2.3.1.15
- glycerol-3-phosphate acyltransferase (C16:1) (rxn08550): sn-glycerol 3-phosphate + Hexadecenoyl-ACP => ACP + 1-hexadec-9-enoyl-sn-glycerol 3-phosphate [cytoplasm]. Genes: peg.1178 and peg.470. EC 2.3.1.15
- glycerol-3-phosphate acyltransferase (C18:0) (rxn08551): sn-glycerol 3-phosphate + Octadecanoyl-ACP => 1-octadecanoyl-sn-glycero-3-phosphate + ACP [cytoplasm]. Genes: peg.1178 and peg.470. EC 2.3.1.15
- glycerol-3-phosphate acyltransferase (C18:1) (rxn08552): sn-glycerol 3-phosphate + Oleoyl-[acyl-carrier protein] => 1-octadec-11-enoyl-sn-glycerol 3-phosphate + ACP [cytoplasm]. Genes: peg.1178 and peg.470. EC 2.3.1.15
- isoheptadecanoyl-glycerol-3-phosphate O-acyltransferase (rxn10205): sn-glycerol 3-phosphate + fa11coa => CoA + 1-isoheptadecanoyl-sn-glycerol 3-phosphate [cytoplasm]. Genes: peg.1178 and peg.470. EC 2.3.1.15
- anteisoheptadecanoyl-glycerol-3-phosphate O-acyltransferase (rxn10206): sn-glycerol 3-phosphate + fa12coa => CoA + 1-anteisoheptadecanoyl-sn-glycerol 3-phosphate [cytoplasm]. Genes: peg.1178 and peg.470. EC 2.3.1.15
- isotetradecanoyl-glycerol-3-phosphate O-acyltransferase (rxn10207): sn-glycerol 3-phosphate + fa1coa => CoA + 1-isotetradecanoyl-sn-glycerol 3-phosphate [cytoplasm]. Genes: peg.1178 and peg.470. EC 2.3.1.15
- isopentadecanoyl-glycerol-3-phosphate O-acyltransferase (rxn10208): sn-glycerol 3-phosphate + fa3coa => CoA + 1-isopentadecanoyl-sn-glycerol 3-phosphate [cytoplasm]. Genes: peg.1178 and peg.470. EC 2.3.1.15
- anteisopentadecanoyl-glycerol-3-phosphate O-acyltransferase (rxn10209): sn-glycerol 3-phosphate + fa4coa => CoA + 1-anteisopentadecanoyl-sn-glycerol 3-phosphate [cytoplasm]. Genes: peg.1178 and peg.470. EC 2.3.1.15
- isohexadecanoyl-glycerol-3-phosphate O-acyltransferase (rxn10210): sn-glycerol 3-phosphate + fa6coa => CoA + 1-isohexadecanoyl-sn-glycerol 3-phosphate [cytoplasm]. Genes: peg.1178 and peg.470. EC 2.3.1.15
- palmitoyl-1-acylglycerol-3-phosphate O-acyltransferase (rxn10211): hexadecanoyl-CoA + 1-hexadecanoyl-sn-glycerol 3-phosphate => CoA + 1,2-dihexadecanoyl-sn-glycerol 3-phosphate [cytoplasm]. Genes: peg.28. EC 2.3.1.51
- stearoyl-1-acylglycerol-3-phosphate O-acyltransferase (rxn10213): octadecanoyl-CoA + 1-octadecanoyl-sn-glycero-3-phosphate => CoA + 1,2-dioctadecanoyl-sn-glycerol 3-phosphate [cytoplasm]. Genes: peg.28. EC 2.3.1.51
- isoheptadecanoyl-1-acylglycerol-3-phosphate O-acyltransferase (rxn10214): fa11coa + 1-isoheptadecanoyl-sn-glycerol 3-phosphate => CoA + 1,2-diisoheptadecanoyl-sn-glycerol 3-phosphate [cytoplasm]. Genes: peg.28. EC 2.3.1.51
- anteisoheptadecanoyl-1-acylglycerol-3-phosphate O-acyltransferase (rxn10215): fa12coa + 1-anteisoheptadecanoyl-sn-glycerol 3-phosphate => CoA + 1,2-dianteisoheptadecanoyl-sn-glycerol 3-phosphate [cytoplasm]. Genes: peg.28. EC 2.3.1.51
- isotetradecanoyl-1-acylglycerol-3-phosphate O-acyltransferase (rxn10216): fa1coa + 1-isotetradecanoyl-sn-glycerol 3-phosphate => CoA + 1,2-diisotetradecanoyl-sn-glycerol 3-phosphate [cytoplasm]. Genes: peg.28. EC 2.3.1.51
- isopentadecanoyl-1-acylglycerol-3-phosphate O-acyltransferase (rxn10217): fa3coa + 1-isopentadecanoyl-sn-glycerol 3-phosphate => CoA + 1,2-diisopentadecanoyl-sn-glycerol 3-phosphate [cytoplasm]. Genes: peg.28. EC 2.3.1.51
- anteisopentadecanoyl-1-acylglycerol-3-phosphate O-acyltransferase (rxn10218): fa4coa + 1-anteisopentadecanoyl-sn-glycerol 3-phosphate => CoA + 1,2-dianteisopentadecanoyl-sn-glycerol 3-phosphate [cytoplasm]. Genes: peg.28. EC 2.3.1.51
- isohexadecanoyl-1-acylglycerol-3-phosphate O-acyltransferase (rxn10219): fa6coa + 1-isohexadecanoyl-sn-glycerol 3-phosphate => CoA + 1,2-diisohexadecanoyl-sn-glycerol 3-phosphate [cytoplasm]. Genes: peg.28. EC 2.3.1.51
- Acyl-[acyl-carrier-protein]:malonyl-[acyl-carrier-protein] C-acyltransferase (decarboxylating) (rxn05347): Acetyl-ACP + Malonyl-acyl-carrierprotein- => CO2 + acetoacetyl-[acp] + ACP [cytoplasm]. Genes: peg.471 and peg.475. EC 2.3.1.179, 2.3.1.180, 2.3.1.41, 2.3.1.85
- Malonyl-CoA:[acyl-carrier-protein] S-malonyltransferase (rxn05465): malonyl-CoA + ACP <=> CoA + Malonyl-acyl-carrierprotein- [cytoplasm]. Genes: peg.472. EC 2.3.1.39, 2.3.1.85, 2.3.1.86
- (3R)-3-hydroxymyristoyl-[acyl-carrier protein]:UDP-3-O-[(3R)-3-hydroxymyristoyl]-alpha-D-glucosamine N-acetyltransferase (rxn06723): UDP-3-O-[(3R)-3-hydroxytetradecanoyl]-alpha-D-glucosamine + (3R)-3-Hydroxytetradecanoyl-[acyl-carrier protein] => UDP-2-N,3-O-bis[(3R)-3-hydroxytetradecanoyl]-alpha-D-glucosamine + ACP [cytoplasm]. Genes: peg.587. EC 2.3.1.191
- (R)-3-Hydroxytetradecanoly-[acyl-carrier-protein]:UDP-N-acetyl-glucosamine 3-O-(3-hydroxytetradecanoyl)transferase (rxn06729): UDP-N-acetyl-alpha-D-glucosamine + (3R)-3-Hydroxytetradecanoyl-[acyl-carrier protein] => UDP-3-O-[(3R)-3-hydroxytetradecanoyl]-N-acetyl-alpha-D-glucosamine + ACP [cytoplasm]. Genes: peg.589. EC 2.3.1.129
- dodecanoyl-[acyl-carrier-protein]:malonyl-[acyl-carrier-protein] C-acyltransferase (decarboxylating) (rxn05345): Dodecanoyl-ACP + Malonyl-acyl-carrierprotein- => CO2 + 3-oxotetradecanoyl-acp + ACP [cytoplasm]. Genes: peg.471 and peg.475. EC 2.3.1.179, 2.3.1.180, 2.3.1.41, 2.3.1.85
- butyryl-[acyl-carrier protein]:malonyl-[acyl-carrier-protein] C-acyltransferase (decarboxylating) (rxn05346): Butyryl-ACP + Malonyl-acyl-carrierprotein- => CO2 + 3-Oxohexanoyl-[acp] + ACP [cytoplasm]. Genes: peg.471 and peg.475. EC 2.3.1.179, 2.3.1.180, 2.3.1.41, 2.3.1.85
- hexanoyl-[acyl-carrier protein]:malonyl-[acyl-carrier-protein] C-acyltransferase (decarboxylating) (rxn05350): Hexanoyl-ACP + Malonyl-acyl-carrierprotein- => CO2 + 3-oxooctanoyl-acp + ACP [cytoplasm]. Genes: peg.471 and peg.475. EC 2.3.1.179, 2.3.1.180, 2.3.1.41, 2.3.1.85
- Octanoyl-[acyl-carrier protein]:malonyl-[acyl-carrier-protein] C-acyltransferase (decarboxylating) (rxn05343): Octanoyl-ACP + Malonyl-acyl-carrierprotein- => CO2 + 3-oxodecanoyl-acp + ACP [cytoplasm]. Genes: peg.471 and peg.475. EC 2.3.1.179, 2.3.1.180, 2.3.1.41, 2.3.1.85
- Decanoyl-[acyl-carrier protein]:malonyl-[acyl-carrier-protein] C-acyltransferase (decarboxylating) (rxn05348): Decanoyl-ACP + Malonyl-acyl-carrierprotein- => CO2 + 3-oxododecanoyl-acp + ACP [cytoplasm]. Genes: peg.471 and peg.475. EC 2.3.1.179, 2.3.1.180, 2.3.1.41, 2.3.1.85
- Tetradecanoyl-[acyl-carrier protein]:malonyl-[acyl-carrier-protein] C-acyltransferase (decarboxylating) (rxn05344): myristoyl-[acyl-carrier protein] + Malonyl-acyl-carrierprotein- => CO2 + 3-oxohexadecanoyl-acp + ACP [cytoplasm]. Genes: peg.471 and peg.475. EC 2.3.1.179, 2.3.1.180, 2.3.1.41, 2.3.1.85
- R05075 (rxn06848): alpha-Kdo-(2->4)-alpha-Kdo-(2->6)-(dodecanoyl)-lipid IVA (E. coli) + myristoyl-[acyl-carrier protein] => alpha-Kdo-(2->4)-alpha-Kdo-(2->6)-lipid A (E. coli) + ACP [cytoplasm]. EC 2.3.1.-
- R05146 (rxn06865): alpha-Kdo-(2->4)-alpha-Kdo-(2->6)-lipid IVA (E. coli) + Dodecanoyl-ACP => alpha-Kdo-(2->4)-alpha-Kdo-(2->6)-(dodecanoyl)-lipid IVA (E. coli) + ACP [cytoplasm]. EC 2.3.1.241
- acetyl-CoA:acetoin O-acetyltransferase (rxn09953): acetyl-CoA + NADH + H(+) + acetaldehyde <=> ACTN + CoA + NAD(+) [cytoplasm]. Genes: peg.660 or (peg.666 and peg.667). EC 2.3.1.190
- glycerol-3-phosphate acyltransferase (C14:0) (rxn08547): sn-glycerol 3-phosphate + myristoyl-[acyl-carrier protein] => 1-tetradecanoyl-sn-glycerol 3-phosphate + ACP [cytoplasm]. Genes: peg.1178 and peg.470. EC 2.3.1.15
- myristoyl-1-acylglycerol-3-phosphate O-acyltransferase (rxn10212): tetradecanoyl-CoA + 1-tetradecanoyl-sn-glycerol 3-phosphate => CoA + 1,2-ditetradecanoyl-sn-glycerol 3-phosphate [cytoplasm]. Genes: peg.28. EC 2.3.1.51
- 1-tetradecanoyl-sn-glycerol 3-phosphate O-acyltransferase (n-C14:0) (rxn08084): 1-tetradecanoyl-sn-glycerol 3-phosphate + myristoyl-[acyl-carrier protein] => 1,2-ditetradecanoyl-sn-glycerol 3-phosphate + ACP [cytoplasm]. Genes: peg.28. EC 2.3.1.51
- glycerol-3-phosphate: acyl-coa acyltransferase (16:0) (rxn10202): hexadecanoyl-CoA + sn-glycerol 3-phosphate => CoA + 1-hexadecanoyl-sn-glycerol 3-phosphate [cytoplasm]. Genes: peg.1178 and peg.470. EC 2.3.1.15
- (3R)-3-Hydroxybutanoyl-[acyl-carrier-protein] hydro-lyase (rxn05333): (R)-3-Hydroxydecanoyl-[acyl-carrier protein] <=> trans-Dec-2-enoyl-[acp] + H2O [cytoplasm]. Genes: peg.588. EC 2.3.1.85, 2.3.1.86
- (3R)-3-Hydroxybutanoyl-[acyl-carrier-protein] hydro-lyase (rxn05331): trans-Dodec-2-enoyl-[acp] + H2O <=> D-3-Hydroxydodecanoyl-[acp] [cytoplasm]. Genes: peg.588. EC 2.3.1.85, 2.3.1.86, 4.2.1.59
- (3R)-3-Hydroxypalmitoyl-[acyl-carrier-protein] hydro-lyase (rxn05335): (3R)-3-Hydroxytetradecanoyl-[acyl-carrier protein] <=> (2E)-Tetradecenoyl-[acp] + H2O [cytoplasm]. Genes: peg.588. EC 2.3.1.85, 2.3.1.86, 4.2.1.59
- (3R)-3-Hydroxypalmitoyl-[acyl-carrier-protein] hydro-lyase (rxn05332): trans-Hexadec-2-enoyl-[acp] + H2O <=> (3R)-3-Hydroxypalmitoyl-[acyl-carrier protein] [cytoplasm]. Genes: peg.588. EC 2.3.1.85, 2.3.1.86, 4.2.1.59
- (3R)-3-Hydroxybutanoyl-[acyl-carrier-protein] hydro-lyase (rxn05329): trans-but-2-enoyl-[acp] + H2O <=> (3R)-3-Hydroxybutanoyl-[acyl-carrier protein] [cytoplasm]. Genes: peg.588. EC 2.3.1.85, 2.3.1.86, 4.2.1.59
- (3R)-3-Hydroxybutanoyl-[acyl-carrier-protein] hydro-lyase (rxn05330): (2E)-Hexenoyl-[acp] + H2O <=> D-3-Hydroxyhexanoyl-[acp] [cytoplasm]. Genes: peg.588. EC 2.3.1.85, 2.3.1.86, 4.2.1.59
- (3R)-3-Hydroxybutanoyl-[acyl-carrier-protein] hydro-lyase (rxn05334): (3R)-3-Hydroxyoctanoyl-[acyl-carrier protein] <=> (2E)-Octenoyl-[acp] + H2O [cytoplasm]. Genes: peg.588. EC 2.3.1.85, 2.3.1.86, 4.2.1.59
- (3R)-3-Hydroxydecanoyl-[acyl-carrier-protein]:NADP+ oxidoreductase (rxn05338): NADP(+) + (R)-3-Hydroxydecanoyl-[acyl-carrier protein] <=> NADPH + 3-oxodecanoyl-acp [cytoplasm]. Genes: peg.473. EC 2.3.1.85, 2.3.1.86, 1.1.1.100
- (3R)-3-Hydroxydodecanoyl-[acyl-carrier-protein]:NADP+ oxidoreductase (rxn05340): NADP(+) + D-3-Hydroxydodecanoyl-[acp] <=> NADPH + 3-oxododecanoyl-acp [cytoplasm]. Genes: peg.473. EC 2.3.1.85, 2.3.1.86, 1.1.1.100
- (3R)-3-Hydroxytetradecanoyl-[acyl-carrier-protein]:NADP+ oxidoreductase (rxn05342): NADP(+) + (3R)-3-Hydroxytetradecanoyl-[acyl-carrier protein] <=> NADPH + 3-oxotetradecanoyl-acp [cytoplasm]. Genes: peg.473. EC 2.3.1.85, 2.3.1.86, 1.1.1.100
- (3R)-3-Hydroxypalmitoyl-[acyl-carrier-protein]:NADP+ oxidoreductase (rxn05336): NADP(+) + (3R)-3-Hydroxypalmitoyl-[acyl-carrier protein] <=> NADPH + 3-oxohexadecanoyl-acp [cytoplasm]. Genes: peg.473. EC 2.3.1.85, 2.3.1.86, 1.1.1.100
- (3R)-3-Hydroxybutanoyl-[acyl-carrier protein]:NADP+ oxidoreductase (rxn05339): NADP(+) + (3R)-3-Hydroxybutanoyl-[acyl-carrier protein] <=> NADPH + acetoacetyl-[acp] [cytoplasm]. Genes: peg.473. EC 2.3.1.85, 2.3.1.86, 1.1.1.100
- (3R)-3-Hydroxyhexanoyl-[acyl-carrier-protein]:NADP+ oxidoreductase (rxn05337): NADP(+) + D-3-Hydroxyhexanoyl-[acp] <=> NADPH + 3-Oxohexanoyl-[acp] [cytoplasm]. Genes: peg.473. EC 2.3.1.85, 2.3.1.86, 1.1.1.100
- (3R)-3-Hydroxyoctanoyl-[acyl-carrier-protein]:NADP+ oxidoreductase (rxn05341): NADP(+) + (3R)-3-Hydroxyoctanoyl-[acyl-carrier protein] <=> NADPH + 3-oxooctanoyl-acp [cytoplasm]. Genes: peg.473. EC 2.3.1.85, 2.3.1.86, 1.1.1.100
- butanoyl-CoA:acetyl-CoA C-butanoyltransferase (rxn00874): acetyl-CoA + butanoyl-CoA <=> 3-oxohexanoyl-CoA + CoA [cytoplasm]. Genes: peg.926 or peg.548. EC 2.3.1.16, 2.3.1.9
- acetyl-CoA:[acyl-carrier-protein] S-acetyltransferase (rxn05349): acetyl-CoA + ACP <=> CoA + Acetyl-ACP [cytoplasm]. Genes: peg.471 and peg.475. EC 2.3.1.179, 2.3.1.180, 2.3.1.38, 2.3.1.85
- succinyl-CoA:enzyme N6-(dihydrolipoyl)lysine S-succinyltransferase (rxn01872): succinyl-CoA + (R)-dihydrolipoamide <=> CoA + S-succinyl-dihydrolipoamide [cytoplasm]. Genes: peg.1327. EC 2.3.1.61
- 2-methylpropanoyl-CoA:enzyme N6-(dihydrolipoyl)lysine S-(2-methylpropanoyl)transferase (rxn01925): 2-methylpropanoyl-CoA + (R)-dihydrolipoamide <=> CoA + S-(2-methylpropanoyl)-dihydrolipoamide [cytoplasm]. Genes: peg.612. EC 2.3.1.168
- 3-methylbutanoyl-CoA:enzyme N6-(dihydrolipoyl)lysine S-(3-methylbutanoyl)transferase (rxn06586): 3-methylbutanoyl-CoA + (R)-dihydrolipoamide <=> CoA + [Dihydrolipoyllysine-residue (2-methylpropanoyl)transferase] S-(3-methylbutanoyl)dihydrolipoyllysine [cytoplasm]. Genes: peg.612. EC 2.3.1.168
- Acetyl-CoA:D-glucosamine-1-phosphate N-acetyltransferase (rxn03638): acetyl-CoA + alpha-D-glucosamine 1-phosphate => CoA + N-acetyl-D-mannosamine 1-phosphate + H(+) [cytoplasm]. Genes: peg.1867. EC 2.3.1.157
- Acetyl-CoA:glycine C-acetyltransferase (rxn00274): acetyl-CoA + glycine <=> (2S)-2-amino-3-oxobutanoate + CoA [cytoplasm]. Genes: peg.105. EC 2.3.1.29
- propanoyl-CoA:formate C-propanoyltransferase (rxn04794): propanoyl-CoA + formate <=> CoA + 2-oxobutanoate [cytoplasm]. EC 2.3.1.54
- SPERMACTRAN-RXN.c (rxn09264): acetyl-CoA + spermidine => CoA + H(+) + N(1)-acetylspermidine [cytoplasm]. Genes: peg.1604. EC 2.3.1.57
- Spermidine acetyltransferase (N8) (rxn09265): acetyl-CoA + spermidine => CoA + N(8)-acetylspermidine + H(+) [cytoplasm]. Genes: peg.1604. EC 2.3.1.57
- Succinyl-CoA:2,3,4,5-tetrahydropyridine-2,6-dicarboxylate N-succinyltransferase (rxn03031): succinyl-CoA + (S)-2,3,4,5-tetrahydrodipicolinate + H2O <=> CoA + (S)-2-succinylamino-6-oxoheptanedioate [cytoplasm]. Genes: peg.641. EC 2.3.1.117
- acetyl-CoA:enzyme N6-(dihydrolipoyl)lysine S-acetyltransferase (rxn01871): acetyl-CoA + (R)-dihydrolipoamide <=> CoA + (R)-S(6)-acetyldihydrolipoamide [cytoplasm]. Genes: peg.442. EC 2.3.1.12
- Decanoyl-CoA:acetyl-CoA C-acyltransferase (rxn03243): decanoyl-CoA + acetyl-CoA <=> CoA + 3-oxododecanoyl-CoA [cytoplasm]. Genes: peg.926 or peg.548. EC 2.3.1.16
- Acetyl-CoA:acetyl-CoA C-acetyltransferase (rxn00178): acetoacetyl-CoA + CoA <=> 2 acetyl-CoA [cytoplasm]. Genes: peg.926 or peg.548. EC 2.3.1.9, 2.3.1.16
- acetyl-CoA:propanoyl-CoA 2-C-acetyltransferase (rxn00676): acetyl-CoA + propanoyl-CoA <=> 2-methyl-3-oxobutanoyl-CoA + CoA [cytoplasm]. Genes: peg.926 or peg.548. EC 2.3.1.9, 2.3.1.16
- Hexanoyl-CoA:acetyl-CoA C-acyltransferase (rxn03248): 3-oxooctanoyl-CoA + CoA <=> hexanoyl-CoA + acetyl-CoA [cytoplasm]. Genes: peg.926 or peg.548. EC 2.3.1.16, 2.3.1.9
- Octanoyl-CoA:acetyl-CoA C-acyltransferase (rxn02680): octanoyl-CoA + acetyl-CoA <=> 3-oxodecanoyl-CoA + CoA [cytoplasm]. Genes: peg.926 or peg.548. EC 2.3.1.16
- Lauroyl-CoA:acetyl-CoA C-acyltransferase (rxn06510): dodecanoyl-CoA + acetyl-CoA <=> 3-oxotetradecanoyl-CoA + CoA [cytoplasm]. Genes: peg.926 or peg.548. EC 2.3.1.16
- myristoyl-CoA:acetylCoA C-myristoyltransferase (rxn02804): acetyl-CoA + tetradecanoyl-CoA <=> 3-oxohexadecanoyl-CoA + CoA [cytoplasm]. Genes: peg.926 or peg.548. EC 2.3.1.16, 2.3.1.155, 2.3.1.9
- acetyl-CoA:oxaloacetate C-acetyltransferase (thioester-hydrolysing) (rxn00256): acetyl-CoA + oxaloacetate + H2O => citrate + CoA + H(+) [cytoplasm]. Genes: peg.1338. EC 2.3.3.16, 2.3.3.1
- propanoyl-CoA:oxaloacetate C-propanoyltransferase (thioester-hydrolysing, 1-carboxyethyl-forming) (rxn00679): propanoyl-CoA + oxaloacetate + H2O => (2R,3S)-2-methylcitrate(3-) + CoA + H(+) [cytoplasm]. Genes: peg.738. EC 2.3.3.1, 2.3.3.5
- 6-Carboxyhexanoyl-CoA:L-alanine C-carboxyhexanoyltransferase (decarboxylating) (rxn02297): L-alanine + H(+) + 6-carboxyhexanoyl-CoA => CoA + CO2 + (8S)-8-amino-7-oxononanoate [cytoplasm]. Genes: peg.957. EC 2.3.1.47
